L-tryptophan biosynthesis in Neomoorella humiferrea

Class: Amino-acid biosynthesis. Proteins placed by automatic annotation (unreviewed entries).

Sub-pathway: L-tryptophan from chorismate
Step 1 of 5: anthranilate synthase (EC 4.1.3.27). Genes: trpE (MOHU_06790, A0A2T0AVJ7)
  chorismate + L-glutamine = anthranilate + pyruvate + L-glutamate + H(+) [RHEA:21732]
Step 2 of 5: anthranilate phosphoribosyltransferase (EC 2.4.2.18). Genes: trpD (MOHU_06770, A0A2T0AVL7)
  N-(5-phospho-beta-D-ribosyl)anthranilate + diphosphate = 5-phospho-alpha-D-ribose 1-diphosphate + anthranilate [RHEA:11768]
Step 3 of 5: phosphoribosylanthranilate isomerase (EC 5.3.1.24). Genes: trpF (MOHU_06750, A0A2T0AVH2)
  N-(5-phospho-beta-D-ribosyl)anthranilate = 1-(2-carboxyphenylamino)-1-deoxy-D-ribulose 5-phosphate [RHEA:21540]
Step 4 of 5: indole-3-glycerol-phosphate synthase (EC 4.1.1.48). Genes: trpC (MOHU_06760, A0A2T0AVK8)
  1-(2-carboxyphenylamino)-1-deoxy-D-ribulose 5-phosphate + H(+) = (1S,2R)-1-C-(indol-3-yl)glycerol 3-phosphate + CO2 + H2O [RHEA:23476]
Step 5 of 5: tryptophan synthase (EC 4.2.1.20). Genes: trpB (MOHU_06740, A0A2T0AVJ8), trpA (MOHU_06730, A0A2T0AVJ9)
  (1S,2R)-1-C-(indol-3-yl)glycerol 3-phosphate + L-serine = D-glyceraldehyde 3-phosphate + L-tryptophan + H2O [RHEA:10532]
